Pathway: DNA replication - Aureimonas altamirensis
KEGG pathway aalm03030
Organism: Aureimonas altamirensis (Prokaryotes > Bacteria > Alphaproteobacteria > Aureimonas)
Projected from a reference pathway through KEGG orthologs, so not all of it need apply to this organism.
Only part of this genome's gene assignments is listed here.
Class: Genetic Information Processing > Replication and repair

[Genes]
ligA (LUX29_10610): DNA ligase (NAD+) [K01972; EC 6.5.1.2]
dnaG (LUX29_05970): DNA primase [K02316; EC 2.7.7.101]
polA (LUX29_02075): DNA polymerase I [K02335; EC 2.7.7.7]
dnaE (LUX29_11420): DNA polymerase III subunit alpha [K02337; EC 2.7.7.7]
dnaN (LUX29_00010): DNA polymerase III subunit beta [K02338; EC 2.7.7.7]
holA (LUX29_02660): DNA polymerase III subunit delta [K02340; EC 2.7.7.7]
LUX29_13040: DNA polymerase III subunit delta' [K02341; EC 2.7.7.7]
ssb (LUX29_12025): single-strand DNA-binding protein [K03111]
